Receptor: K4D3U0
Organism: Solanum lycopersicum

Ligands in cell-cell communication lists:
1. K4B7H2: listed by PlantPhoneDB; from orthologs